Organism: Clostridium perfringens ATCC 13124, genome GCF_000013285.1 (Clostridia); 3 of 8 orthologous groups of one pathway present.

- PdxB, 4-phosphoerythronate dehydrogenase (COG1052; EC 1.1.1.290): CPF_RS02555 (WP_011009879.1, 332 aa)
- dxs, Deoxyxylulose-5-phosphate synthase (COG1154; EC 2.2.1.7): CPF_RS10080 (WP_003458746.1, 619 aa)
- pdxK, Pyridoxal/pyridoxine/pyridoxamine kinase (COG2240; EC 2.7.1.35): CPF_RS12780 (WP_003457860.1, 280 aa)
Not found in this genome: pdxA (COG1995), pdxJ (COG0854), pdxH (COG0259), SNZ1 (COG0214), SNZ2 (COG0311)

Pathway or system: Pyridoxal phosphate biosynthesis.
